# RNA processing > pre-mRNA splicing > U2-type-intron-specific major spliceosome > U2 small nuclear ribonucleoprotein particle (snRNP)

Organism: Lolium perenne
Source: MapMan bin assignment (PLAZA 5.0)

RNA processing > pre-mRNA splicing > U2-type-intron-specific major spliceosome > U2 small nuclear ribonucleoprotein particle (snRNP) > protein factor (U2A) (1):
- V3.Lp_chr4_0G780

RNA processing > pre-mRNA splicing > U2-type-intron-specific major spliceosome > U2 small nuclear ribonucleoprotein particle (snRNP) > snRNP-associated protein (SR140) (2):
V3.Lp_chr6_0G5374 V3.Lp_chr1_0G10198

RNA processing > pre-mRNA splicing > U2-type-intron-specific major spliceosome > U2 small nuclear ribonucleoprotein particle (snRNP) > U2AF pre-RNA splicing auxiliary factor heterodimer (6):
V3.Lp_chr1_0G18152, V3.Lp_chr3_0G14482, V3.Lp_chr4_0G13704, V3.Lp_chr4_0G14482, V3.Lp_chr5_0G15574, V3.Lp_chr5_0G18644

RNA processing > pre-mRNA splicing > U2-type-intron-specific major spliceosome > U2 small nuclear ribonucleoprotein particle (snRNP) > splicing factor 3A complex (5):
- V3.Lp_chr1_0G14140
- V3.Lp_chr1_0G14154
- V3.Lp_chr3_0G10076
- V3.Lp_chr3_0G14864
- V3.Lp_chr4_0G22748

RNA processing > pre-mRNA splicing > U2-type-intron-specific major spliceosome > U2 small nuclear ribonucleoprotein particle (snRNP) > splicing factor 3B complex (7):
V3.Lp_chr1_0G8028 V3.Lp_chr6_0G20724 V3.Lp_chr4_0G2910 V3.Lp_chr4_0G26056 V3.Lp_chr6_0G2820 V3.Lp_chr4_0G10190 V3.Lp_chr6_0G2530

RNA processing > pre-mRNA splicing > U2-type-intron-specific major spliceosome > U2 small nuclear ribonucleoprotein particle (snRNP) > pre-mRNA splicing factor (PHF5) (3):
V3.Lp_chr2_0G10504 V3.Lp_chr2_0G23448 V3.Lp_chr7_0.1G10164

RNA processing > pre-mRNA splicing > U2-type-intron-specific major spliceosome > U2 small nuclear ribonucleoprotein particle (snRNP) > pre-mRNA splicing factor (SPF30) (1):
V3.Lp_chr7_0.1G7904

RNA processing > pre-mRNA splicing > U2-type-intron-specific major spliceosome > U2 small nuclear ribonucleoprotein particle (snRNP) > pre-mRNA splicing factor (SPF31) (1):
- V3.Lp_chr4_0G22828

RNA processing > pre-mRNA splicing > U2-type-intron-specific major spliceosome > U2 small nuclear ribonucleoprotein particle (snRNP) > pre-mRNA splicing factor (SFPS/DRT111) (1):
- V3.Lp_chr3_0G2956

RNA processing > pre-mRNA splicing > U2-type-intron-specific major spliceosome > U2 small nuclear ribonucleoprotein particle (snRNP) > pre-mRNA splicing factor (SF1) (1):
V3.Lp_chr2_0G14622

Identifier: 16.2.1.2
Parent bin: RNA processing > pre-mRNA splicing > U2-type-intron-specific major spliceosome
Child terms with annotated genes: RNA processing > pre-mRNA splicing > U2-type-intron-specific major spliceosome > U2 small nuclear ribonucleoprotein particle (snRNP) > protein factor (U2A) (1); RNA processing > pre-mRNA splicing > U2-type-intron-specific major spliceosome > U2 small nuclear ribonucleoprotein particle (snRNP) > snRNP-associated protein (SR140) (2); RNA processing > pre-mRNA splicing > U2-type-intron-specific major spliceosome > U2 small nuclear ribonucleoprotein particle (snRNP) > U2AF pre-RNA splicing auxiliary factor heterodimer (6); RNA processing > pre-mRNA splicing > U2-type-intron-specific major spliceosome > U2 small nuclear ribonucleoprotein particle (snRNP) > splicing factor 3A complex (5); RNA processing > pre-mRNA splicing > U2-type-intron-specific major spliceosome > U2 small nuclear ribonucleoprotein particle (snRNP) > splicing factor 3B complex (7); RNA processing > pre-mRNA splicing > U2-type-intron-specific major spliceosome > U2 small nuclear ribonucleoprotein particle (snRNP) > pre-mRNA splicing factor (PHF5) (3); RNA processing > pre-mRNA splicing > U2-type-intron-specific major spliceosome > U2 small nuclear ribonucleoprotein particle (snRNP) > pre-mRNA splicing factor (SPF30) (1); RNA processing > pre-mRNA splicing > U2-type-intron-specific major spliceosome > U2 small nuclear ribonucleoprotein particle (snRNP) > pre-mRNA splicing factor (SPF31) (1); RNA processing > pre-mRNA splicing > U2-type-intron-specific major spliceosome > U2 small nuclear ribonucleoprotein particle (snRNP) > pre-mRNA splicing factor (SFPS/DRT111) (1); RNA processing > pre-mRNA splicing > U2-type-intron-specific major spliceosome > U2 small nuclear ribonucleoprotein particle (snRNP) > pre-mRNA splicing factor (SF1) (1)
